Organism: Paracoccus sphaerophysae. Proteins placed by automatic annotation (unreviewed entries).

Sub-pathway: 1-deoxy-D-xylulose 5-phosphate from D-glyceraldehyde 3-phosphate and pyruvate
Step 1 of 1: 1-deoxy-D-xylulose-5-phosphate synthase (EC 2.2.1.7). Genes: dxs (IC63_11420, A0A099F4A8)
  D-glyceraldehyde 3-phosphate + pyruvate + H(+) = 1-deoxy-D-xylulose 5-phosphate + CO2 [RHEA:12605]

Pathway: 1-deoxy-D-xylulose 5-phosphate biosynthesis (metabolic intermediate biosynthesis) in Paracoccus sphaerophysae.
